Biotin metabolism in Clavibacter michiganensis subsp. nebraskensis NCPPB 2581
Subsystem of Path2Models BMID000000142187, a genome-scale metabolic model of Clavibacter michiganensis subsp. nebraskensis NCPPB 2581. It holds 6 reactions and 7 genes.
The model assigns no subsystems; reactions are grouped by the KEGG pathway of their KEGG reaction, so a group may be only a fragment of its pathway. Arrows are two-way because the pipeline did not curate directions.

reaction | equation | compartment | EC | gene rule | PMID
Biotinyl-5'-AMP:apo-[carboxylase] ligase (AMP-forming) | H(+) + AMP + Holo-[carboxylase] <-> biotinyl-5'-AMP + Apo-[carboxylase] | intracellular | 6.3.4.10, 6.3.4.11, 6.3.4.15, 6.3.4.9 | CMN_RS04700 [CMN_00963] | -
biotin:CoA ligase (AMP-forming) | H(+) + ATP + biotin <-> diphosphate(3-) + biotinyl-5'-AMP | intracellular | 6.2.1.11, 6.3.4.10, 6.3.4.11, 6.3.4.15, 6.3.4.9 | CMN_RS04700 [CMN_00963] | -
3-hydroxyglutaryl-[acp]-methyl-ester:NADP+ oxidoreductase | H(+) + NADPH + 3-Ketoglutaryl-[acp] methyl ester <-> NADP(+) + 3-Hydroxyglutaryl-[acp] methyl ester | intracellular | 1.1.1.100 | CMN_RS01710 [CMN_00355] or CMN_RS05435 [CMN_01112] or CMN_RS05440 [CMN_01113] or fabG [CMN_01702] or CMN_RS08750 [CMN_01772] | -
3-hydroxypimeloyl-[acp]-methyl-ester:NADP+ oxidoreductase | H(+) + NADPH + 3-Ketopimeloyl-[acp] methyl ester <-> NADP(+) + 3-Hydroxypimeloyl-[acp] methyl ester | intracellular | 1.1.1.100 | CMN_RS01710 [CMN_00355] or CMN_RS05435 [CMN_01112] or CMN_RS05440 [CMN_01113] or fabG [CMN_01702] or CMN_RS08750 [CMN_01772] | -
glutaryl-[acp]-methyl-ester:malonyl-[acyl-carrier protein] C-acyltransferase (decarboxylating) | CO(2) + holo-[acyl-carrier protein] + 3-Ketopimeloyl-[acp] methyl ester <-> carboxyacetyl-[acyl-carrier protein] + Glutaryl-[acp] methyl ester | intracellular | 2.3.1.179, 2.3.1.41 | CMN_RS07860 [CMN_01596] | -
malonyl-[acyl-carrier protein]-methyl-ester:malonyl-[acyl-carrier protein] C-acyltransferase | CO(2) + holo-[acyl-carrier protein] + 3-Ketoglutaryl-[acp] methyl ester <-> carboxyacetyl-[acyl-carrier protein] + Malonyl-[acp] methyl ester | intracellular | 2.3.1.179, 2.3.1.41 | CMN_RS07860 [CMN_01596] | -